ent-kaurene biosynthesis I

Organism: Capsella grandiflora
Source: CgrandifloraCyc enzyme list, placed on PMN pathways by enzyme name (computationally predicted pathway/genome database)

Reaction steps:
1. geranylgeranyl diphosphate => (-)-ent-copalyl diphosphate (EC 5.5.1.13; 5.5.1.13-RXN)
   enzyme: ent-copalyl diphosphate synthase, encoded by Cagra.8967s0012
2. (-)-ent-copalyl diphosphate => diphosphate + ent-kaurene (EC 4.2.3.19; 4.2.3.19-RXN)
   enzyme: ent-kaurene synthase, encoded by Cagra.1725s0020

Genes (2): Cagra.8967s0012, Cagra.1725s0020

Identifier: PWY-5032
Pathway class: Gibberellin and Gibberellin Precursor Biosynthesis
Part of: superpathway of gibberellin GA12 biosynthesis
Linked pathways: ent-kaurene -> GA12 biosynthesis
Evidence in the reference record: experimental

Summary (from the reference record of this pathway):
General information: The biosynthesis of ent-kaurene represents the first committed step in the biosynthesis of gibberellins in the terpenoid biosynthesis. As diterpenoids, gibberellins are synthesized from the geranylgeranyl diphosphate (GGPP), which is also an essential precursor in the biosynthesis of several isoprenoids necessary for plant growth and development such as carotenoids, prenyl quinines, chlorophylls and formation of geranygeranylated proteins. GGPP synthase catalyzes the condensation of IPP (originating, in plants, from the plastidic methylerythritol phosphate pathway I) with an allylic prenyl diphosphate FPP to give GGPP. Cyclization of the linear GGPP to the tetracyclic ent-kaurene occurs in two steps; first GGPP is converted to the bicyclic compound ent-copalyl diphosphate by an enzyme called copalyl diphosphate synthase (CPS) which is then converted to ent-kaurene by an ent-kaurene synthase (KS). In Arabidopsis, these enzymes have been shown to be localized in plastids. In the fungi Gibberella fujikuroi and Phaeosphaeria spp. CPS and KS activities reside in the same protein, albeit in separate catalytic sites [PMID 9268298, 10644675, 10803977]. In plants, however, both activities are carried by two separate enzymes. In Arabidopsis CPS transcripts are present in much lower quantities than those of KS transcripts, indicating that CPS may act as a bottle-neck regulator functioning as a branch point in terpenoid biosynthesis, and committing to the synthesis of ent-kaurenoids and GAs.
